# Lipid metabolism > phytosterols > phytosterol conjugation > phytosterol esterification > phospholipid:sterol acyltransferase

Organism: Ostreococcus lucimarinus
Source: MapMan bin assignment (Mercator4 X4, Ensembl Plants 39)

Genes assigned to this bin (1):
- OSTLU_1469 (predicted protein)

Identifier: 5.5.2.3.1
Parent bin: Lipid metabolism > phytosterols > phytosterol conjugation > phytosterol esterification
